Phenylalanine, tyrosine and tryptophan biosynthesis in Citrobacter braakii
Subsystem of Citrobacter_braakii_strain_FDAARGOS_638_strain_Not_applicable_SEED_model (emmamglass/reconstructor), a genome-scale metabolic model of Citrobacter braakii. It holds 19 reactions and 24 genes.
The model file names no subsystems; reactions are grouped by the subsystem or pathway that their identifiers have in BiGG, VMH, KEGG or MetaCyc, so a group may be only a fragment of its pathway.

reaction | equation | compartment | EC | gene rule | PMID
rxn05036_c0: L-arogenate:2-oxoglutarate aminotransferase | 2-Oxoglutarate + Pretyrosine <=> L-Glutamate + Prephenate | cytosol_0 | 2.6.1.79 | fig|57706.84.peg.621 | -
rxn01268_c0: Prephenate:NAD+ oxidoreductase(decarboxylating) | NAD + Prephenate => NADH + CO2 + p-hydroxyphenylpyruvate | cytosol_0 | 1.3.1.12 | fig|57706.84.peg.5015 | -
rxn01269_c0: Prephenate:NADP+ oxidoreductase(decarboxylating) | NADP + Prephenate => NADPH + CO2 + p-hydroxyphenylpyruvate | cytosol_0 | 1.3.1.13 | fig|57706.84.peg.5015 | -
rxn01000_c0: prephenate hydro lyase decarboxylating phenylpyruvate forming | H+ + Prephenate => H2O + CO2 + Phenylpyruvate | cytosol_0 | 4.2.1.51, 4.2.1.91 | fig|57706.84.peg.5014 | -
rxn01270_c0: L arogenate 2 oxoglutarate aminotransferase | Oxaloacetate + Pretyrosine <=> L-Aspartate + Prephenate | cytosol_0 | 2.6.1.57, 2.6.1.78 | fig|57706.84.peg.1625 or fig|57706.84.peg.4091 | -
rxn01739_c0: ATP:shikimate 3-phosphotransferase | ATP + Shikimate <=> ADP + H+ + 3-phosphoshikimate | cytosol_0 | 2.7.1.71 | fig|57706.84.peg.907 or fig|57706.84.peg.2425 | -
rxn02476_c0: Phosphoenolpyruvate 3 phosphoshikimate 5 O 1 carboxyvinyl transferase | 3-phosphoshikimate + Phosphoenolpyruvate => 5-O--1-Carboxyvinyl-3-phosphoshikimate + Phosphate | cytosol_0 | 2.5.1.19 | unknown gene | -
rxn01255_c0: 5 O 1 Carboxyvinyl 3 phosphoshikimate phosphate lyase chorismate forming | 5-O--1-Carboxyvinyl-3-phosphoshikimate => Phosphate + Chorismate | cytosol_0 | 4.2.3.5 | fig|57706.84.peg.4782 | -
rxn00727_c0: Chorismate pyruvate-lyase (amino-accepting) | L-Glutamine + Chorismate => Pyruvate + L-Glutamate + H+ + Anthranilate | cytosol_0 | 4.1.3.27 | (fig|57706.84.peg.3546 and fig|57706.84.peg.3545) or fig|57706.84.peg.2367 | -
rxn00791_c0: N 5 Phospho D ribosylanthranilate pyrophosphate phosphoribosyl transferase | Anthranilate + PRPP => PPi + H+ + N-5-phosphoribosyl-anthranilate | cytosol_0 | 2.4.2.18 | fig|57706.84.peg.3545 | -
rxn02508_c0: N-(5-Phospho-beta-D-ribosyl)anthranilate ketol-isomerase | N-5-phosphoribosyl-anthranilate <=> 1-(2-carboxyphenylamino)-1-deoxyribulose 5-phosphate | cytosol_0 | 5.3.1.24 | fig|57706.84.peg.3544 or fig|57706.84.peg.2255 | -
rxn02507_c0: 1 2 Carboxyphenylamino 1 deoxy D ribulose 5 phosphate carboxy lyasecyclizing | H+ + 1-(2-carboxyphenylamino)-1-deoxyribulose 5-phosphate => H2O + CO2 + Indoleglycerol phosphate | cytosol_0 | 4.1.1.48 | fig|57706.84.peg.3544 | -
rxn01682_c0: 1S 2R 1 C indol 3 ylglycerol 3 phosphate D glyceraldehyde 3 phosphate lyase | Indoleglycerol phosphate <=> Glyceraldehyde3-phosphate + indol | cytosol_0 | 4.1.2.8, 4.2.1.20 | (fig|57706.84.peg.3542 and fig|57706.84.peg.3543) or fig|57706.84.peg.2404 | -
rxn00474_c0: L serine hydro lyase adding indole L tryptophan forming | L-Serine + indol => H2O + L-Tryptophan | cytosol_0 | 4.2.1.122, 4.2.1.20 | (fig|57706.84.peg.3542 and fig|57706.84.peg.3543) or fig|57706.84.peg.2404 | -
rxn00726_c0: chorismate pyruvate lyase amino accepting anthranilate forming | NH3 + Chorismate => H2O + Pyruvate + H+ + Anthranilate | cytosol_0 | 4.1.3.27 | (fig|57706.84.peg.3545 and fig|57706.84.peg.3546) or fig|57706.84.peg.2367 | -
rxn01740_c0: Shikimate NADP plus 3 oxidoreductase | NADP + Shikimate <=> NADPH + H+ + 3-Dehydroshikimate | cytosol_0 | 1.1.1.25, 1.1.1.282 | fig|57706.84.peg.812 or fig|57706.84.peg.4030 or fig|57706.84.peg.1576 | -
rxn01332_c0: Phosphoenolpyruvate D erythrose 4 phosphate C 1 carboxyvinyltransferase phosphate hydrolysing 2 carboxy 2 oxoethyl forming | H2O + Phosphoenolpyruvate + D-Erythrose4-phosphate => Phosphate + DAHP | cytosol_0 | 2.5.1.54, 4.1.2.15 | (fig|57706.84.peg.2830 or fig|57706.84.peg.4043 or fig|57706.84.peg.5016) and unknown genes | -
rxn02212_c0: 2 Dehydro 3 deoxy D arabino heptonate 7 phosphate phosphate lyase cyclyzing | DAHP => Phosphate + 5-Dehydroquinate | cytosol_0 | 4.2.3.4 | fig|57706.84.peg.906 | -
rxn02213_c0: 3-Dehydroquinate hydro-lyase | 5-Dehydroquinate => H2O + 3-Dehydroshikimate | cytosol_0 | 4.2.1.10 | fig|57706.84.peg.4031 | -

Genes: fig|57706.84.peg.3542, fig|57706.84.peg.3543, fig|57706.84.peg.2404, fig|57706.84.peg.621, fig|57706.84.peg.907, fig|57706.84.peg.2425, fig|57706.84.peg.5015, fig|57706.84.peg.906, fig|57706.84.peg.3546, fig|57706.84.peg.3545, fig|57706.84.peg.2367, fig|57706.84.peg.812, fig|57706.84.peg.4030, fig|57706.84.peg.1576, fig|57706.84.peg.5014, fig|57706.84.peg.4782, fig|57706.84.peg.1625, fig|57706.84.peg.4091, fig|57706.84.peg.3544, fig|57706.84.peg.2255, fig|57706.84.peg.4031, fig|57706.84.peg.2830, fig|57706.84.peg.4043, fig|57706.84.peg.5016